Organism: Vaccinium macrocarpon
Source: MapMan bin assignment (PLAZA 5.0)

Genes assigned to this bin (1):
- vmacro19979

MapMan bin: Coenzyme metabolism > FMN/FAD biosynthesis > pyrimidine reductase (PyrR)
Identifier: 7.10.5
Parent bin: Coenzyme metabolism > FMN/FAD biosynthesis
